Flavin biosynthesis

Organism: Oryza meyeriana var. granulata
Source: Plant Reactome R-OGR-1119379; GO: FAD biosynthetic process (GO:0006747)

Inferred computationally, by protein orthology, from the curated rice pathway; names of forms and residue numbers follow that pathway's proteins.

Parent pathway: Cofactor biosyntheses

Steps in order:

Step 1. riboflavin synthase
Reaction: 6,7-dimethyl-8-(1-D-ribityl)lumazine -> 5-amino-6-ribitylamino-2,4(1H,3H)-pyrimidinedione + RIB
Location: cytosol
Catalyst: Homologues of riboflavin synthase (LOC_OS04G42000.1), riboflavin synthase activity (EC 2.5.1.9)
Where:
  5-amino-6-ribitylamino-2,4(1H,3H)-pyrimidinedione = 5-amino-6-(D-ribitylamino)uracil
  RIB = riboflavin(1-)
  Homologues of riboflavin synthase (LOC_OS04G42000.1) = any of GrLcomp82565_c0_seq1, GrLcomp33343_c0_seq1
Next: step 2

Step 2. riboflavin kinase
Reaction: RIB + ATP -> FMN + ADP
Location: cytosol
Catalyst: riboflavin kinase, riboflavin kinase activity (EC 2.7.1.26)
Where:
  riboflavin kinase = any of Homologues of haloacid dehalogenase-like hydrolase domain-containing protein 1A (LOC_OS10G32730.1), GrLcomp81256_c0_seq1
  Homologues of haloacid dehalogenase-like hydrolase domain-containing protein 1A (LOC_OS10G32730.1) = any of GrLcomp109546_c0_seq7, GrLcomp66630_c0_seq2, GrLcomp1705916_c0_seq1, GrLcomp108220_c0_seq3, GrLcomp106901_c0_seq6, GrLcomp106901_c0_seq2, GrLcomp108220_c0_seq2, GrLcomp108220_c0_seq10, GrLcomp108220_c0_seq9, GrLcomp106901_c0_seq5, GrLcomp109546_c0_seq6, GrLcomp108220_c0_seq7, GrLcomp108220_c0_seq1, GrLcomp109546_c0_seq5, GrLcomp106901_c0_seq1, GrLcomp108220_c0_seq4, GrLcomp108220_c0_seq8, GrLcomp66630_c0_seq1
Next: step 3

Step 3. FAD synthetase
Reaction: FMN + ATP -> FAD + PPi
Location: cytosol
Catalyst: GrLcomp81256_c0_seq1, FMN adenylyltransferase activity (EC 2.7.7.2)

Step 4. diaminohydroxyphosphoribosylaminopyrimidine deaminase
Reaction: 2,5-diamino-6-(ribosylamino)-4-(3H)-pyrimidinone 5'-phosphate + H2O -> 5-amino-6-(5'-phosphoribosylamino)uracil + NH3
Location: cytosol
Catalyst: Homologues of riboflavin biosynthesis protein ribD (LOC_OS03G02600.1), diaminohydroxyphosphoribosylaminopyrimidine deaminase activity (EC 3.5.4.26)
Where:
  2,5-diamino-6-(ribosylamino)-4-(3H)-pyrimidinone 5'-phosphate = 2,5-diamino-4-hydroxy-6-(5-phosphoribosylamino)pyrimidine
  5-amino-6-(5'-phosphoribosylamino)uracil = 5-amino-6-(5-phospho-beta-D-ribosylamino)uracil
  Homologues of riboflavin biosynthesis protein ribD (LOC_OS03G02600.1) = any of GrLcomp96770_c0_seq1, GrLcomp97612_c0_seq1
Next: step 5

Step 5. 5-amino-6-(5-phosphoribosylamino)uracil reductase
Reaction: 5-amino-6-(5'-phosphoribosylamino)uracil + NADPH + H+ -> 5-amino-6-(5'-phosphoribitylamino)uracil + NADP+
Location: cytosol
Catalyst: Homologues of riboflavin biosynthesis protein ribD (LOC_OS03G02600.1), 5-amino-6-(5-phosphoribosylamino)uracil reductase activity (EC 1.1.1.193)
Where:
  5-amino-6-(5'-phosphoribitylamino)uracil = 5-amino-6-(5-phospho-D-ribitylamino)uracil

Members (23): GrLcomp106901_c0_seq1, GrLcomp106901_c0_seq2, GrLcomp106901_c0_seq5, GrLcomp106901_c0_seq6, GrLcomp108220_c0_seq1, GrLcomp108220_c0_seq10, GrLcomp108220_c0_seq2, GrLcomp108220_c0_seq3, GrLcomp108220_c0_seq4, GrLcomp108220_c0_seq7, GrLcomp108220_c0_seq8, GrLcomp108220_c0_seq9, GrLcomp109546_c0_seq5, GrLcomp109546_c0_seq6, GrLcomp109546_c0_seq7, GrLcomp1705916_c0_seq1, GrLcomp33343_c0_seq1, GrLcomp66630_c0_seq1, GrLcomp66630_c0_seq2, GrLcomp81256_c0_seq1, GrLcomp82565_c0_seq1, GrLcomp96770_c0_seq1, GrLcomp97612_c0_seq1